A KEGG organism pathway
Organism: Aliarcobacter butzleri RM4018 (Prokaryotes > Bacteria > Campylobacterota > Aliarcobacter)
The steps and any description are KEGG's general ones. This genome's genes are matched to them by orthology.

[Reactions]
UDP-N-acetyl-alpha-D-glucosamine => UDP-N-acetyl-3-(1-carboxyvinyl)-D-glucosamine. Phosphoenolpyruvate + UDP-N-acetyl-alpha-D-glucosamine <=> UDP-N-acetyl-3-(1-carboxyvinyl)-D-glucosamine + Orthophosphate (R00660, EC 2.5.1.7). Catalysed by UDP-N-acetylglucosamine 1-carboxyvinyltransferase: murA (Abu_1843).
UDP-N-acetyl-3-(1-carboxyvinyl)-D-glucosamine => UDP-N-acetylmuramate. UDP-N-acetylmuramate + NAD+ <=> UDP-N-acetyl-3-(1-carboxyvinyl)-D-glucosamine + NADH + H+ (R03191, EC 1.3.1.98). Catalysed by UDP-N-acetylmuramate dehydrogenase: murB (Abu_2234).
UDP-N-acetylmuramate => UDP-N-acetylmuramoyl-L-alanine. ATP + UDP-N-acetylmuramate + L-Alanine <=> ADP + Orthophosphate + UDP-N-acetylmuramoyl-L-alanine (R03193, EC 6.3.2.8). Catalysed by UDP-N-acetylmuramate--alanine ligase: murC (Abu_0234).
UDP-N-acetylmuramoyl-L-alanine => UDP-N-acetylmuramoyl-L-alanyl-D-glutamate. ATP + UDP-N-acetylmuramoyl-L-alanine + D-Glutamate <=> ADP + Orthophosphate + UDP-N-acetylmuramoyl-L-alanyl-D-glutamate (R02783, EC 6.3.2.9). Catalysed by UDP-N-acetylmuramoylalanine--D-glutamate ligase: murD (Abu_1898).
UDP-N-acetylmuramoyl-L-alanyl-gamma-D-glutamyl-L-lysine + D-Alanyl-D-alanine => UDPMurNAc(oyl-L-Ala-D-gamma-Glu-L-Lys-D-Ala-D-Ala). ATP + UDP-N-acetylmuramoyl-L-alanyl-gamma-D-glutamyl-L-lysine + D-Alanyl-D-alanine <=> ADP + Orthophosphate + UDPMurNAc(oyl-L-Ala-D-gamma-Glu-L-Lys-D-Ala-D-Ala) (R04573, EC 6.3.2.10). Catalysed by UDP-N-acetylmuramoyl-tripeptide--D-alanyl-D-alanine ligase: murF (Abu_0747).
UDPMurNAc(oyl-L-Ala-D-gamma-Glu-L-Lys-D-Ala-D-Ala) + di-trans,poly-cis-Undecaprenyl phosphate => MurAc(oyl-L-Ala-D-gamma-Glu-L-Lys-D-Ala-D-Ala)-diphospho-undecaprenol. UDPMurNAc(oyl-L-Ala-D-gamma-Glu-L-Lys-D-Ala-D-Ala) + di-trans,poly-cis-Undecaprenyl phosphate <=> UMP + MurAc(oyl-L-Ala-D-gamma-Glu-L-Lys-D-Ala-D-Ala)-diphospho-undecaprenol (R05629, EC 2.7.8.13). Catalysed by phospho-N-acetylmuramoyl-pentapeptide-transferase: mraY (Abu_1899).
MurAc(oyl-L-Ala-D-gamma-Glu-L-Lys-D-Ala-D-Ala)-diphospho-undecaprenol => Undecaprenyl-diphospho-N-acetylmuramoyl-(N-acetylglucosamine)-L-alanyl-gamma-D-glutamyl-L-lysyl-D-alanyl-D-alanine. MurAc(oyl-L-Ala-D-gamma-Glu-L-Lys-D-Ala-D-Ala)-diphospho-undecaprenol + UDP-N-acetyl-alpha-D-glucosamine <=> Undecaprenyl-diphospho-N-acetylmuramoyl-(N-acetylglucosamine)-L-alanyl-gamma-D-glutamyl-L-lysyl-D-alanyl-D-alanine + UDP (R05662, EC 2.4.1.227). Catalysed by UDP-N-acetylglucosamine--N-acetylmuramyl-(pentapeptide) pyrophosphoryl-undecaprenol N-acetylglucosamine transferase: murG (Abu_1909).
UDP-N-acetylmuramoyl-L-alanyl-D-glutamate => UDP-N-acetylmuramoyl-L-alanyl-gamma-D-glutamyl-meso-2,6-diaminopimelate. ATP + UDP-N-acetylmuramoyl-L-alanyl-D-glutamate + meso-2,6-Diaminoheptanedioate <=> ADP + Orthophosphate + UDP-N-acetylmuramoyl-L-alanyl-gamma-D-glutamyl-meso-2,6-diaminopimelate (R02788, EC 6.3.2.13). Catalysed by UDP-N-acetylmuramoyl-L-alanyl-D-glutamate--2,6-diaminopimelate ligase: murE (Abu_0522).
UDP-N-acetylmuramoyl-L-alanyl-gamma-D-glutamyl-meso-2,6-diaminopimelate + D-Alanyl-D-alanine => UDP-N-acetylmuramoyl-L-alanyl-D-glutamyl-6-carboxy-L-lysyl-D-alanyl-D-alanine. ATP + UDP-N-acetylmuramoyl-L-alanyl-gamma-D-glutamyl-meso-2,6-diaminopimelate + D-Alanyl-D-alanine <=> ADP + Orthophosphate + UDP-N-acetylmuramoyl-L-alanyl-D-glutamyl-6-carboxy-L-lysyl-D-alanyl-D-alanine (R04617, EC 6.3.2.10). Catalysed by UDP-N-acetylmuramoyl-tripeptide--D-alanyl-D-alanine ligase: murF.
UDP-N-acetylmuramoyl-L-alanyl-D-glutamyl-6-carboxy-L-lysyl-D-alanyl-D-alanine + di-trans,poly-cis-Undecaprenyl phosphate => Undecaprenyl-diphospho-N-acetylmuramoyl-L-alanyl-D-glutamyl-meso-2,6-diaminopimeloyl-D-alanyl-D-alanine. UDP-N-acetylmuramoyl-L-alanyl-D-glutamyl-6-carboxy-L-lysyl-D-alanyl-D-alanine + di-trans,poly-cis-Undecaprenyl phosphate <=> UMP + Undecaprenyl-diphospho-N-acetylmuramoyl-L-alanyl-D-glutamyl-meso-2,6-diaminopimeloyl-D-alanyl-D-alanine (R05630, EC 2.7.8.13). Catalysed by phospho-N-acetylmuramoyl-pentapeptide-transferase: mraY.
Undecaprenyl-diphospho-N-acetylmuramoyl-L-alanyl-D-glutamyl-meso-2,6-diaminopimeloyl-D-alanyl-D-alanine => Undecaprenyl-diphospho-N-acetylmuramoyl-(N-acetylglucosamine)-L-alanyl-D-glutamyl-meso-2,6-diaminopimeloyl-D-alanyl-D-alanine. Undecaprenyl-diphospho-N-acetylmuramoyl-L-alanyl-D-glutamyl-meso-2,6-diaminopimeloyl-D-alanyl-D-alanine + UDP-N-acetyl-alpha-D-glucosamine <=> Undecaprenyl-diphospho-N-acetylmuramoyl-(N-acetylglucosamine)-L-alanyl-D-glutamyl-meso-2,6-diaminopimeloyl-D-alanyl-D-alanine + UDP (R05032, EC 2.4.1.227). Catalysed by UDP-N-acetylglucosamine--N-acetylmuramyl-(pentapeptide) pyrophosphoryl-undecaprenol N-acetylglucosamine transferase: murG.
UDP-N-acetyl-3-(1-carboxyvinyl)-D-glucosamine => UDP-N-acetylmuramate. UDP-N-acetylmuramate + NADP+ <=> UDP-N-acetyl-3-(1-carboxyvinyl)-D-glucosamine + NADPH + H+ (R03192, EC 1.3.1.98). Catalysed by UDP-N-acetylmuramate dehydrogenase: murB.
D-Alanine <=> D-Alanyl-D-alanine. ATP + 2 D-Alanine <=> ADP + Orthophosphate + D-Alanyl-D-alanine (R01150, EC 6.3.2.4). Catalysed by D-alanine-D-alanine ligase: ddlA (Abu_0745).
trans,trans-Farnesyl diphosphate => di-trans,poly-cis-Undecaprenyl diphosphate. trans,trans-Farnesyl diphosphate + 8 Isopentenyl diphosphate <=> di-trans,poly-cis-Undecaprenyl diphosphate + 8 Diphosphate (R06447, EC 2.5.1.31). Catalysed by undecaprenyl diphosphate synthase: uppS (Abu_2202).
di-trans,poly-cis-Undecaprenyl diphosphate => di-trans,poly-cis-Undecaprenyl phosphate. di-trans,poly-cis-Undecaprenyl diphosphate + H2O <=> di-trans,poly-cis-Undecaprenyl phosphate + Orthophosphate (R05627, EC 3.6.1.27). Catalysed by undecaprenyl-diphosphatase: uppP (Abu_1908).

[Other genes on the map]
dacA (Abu_0114): serine-type D-Ala-D-Ala carboxypeptidase [K07258; EC 3.4.16.4]
pbpC (Abu_0996): penicillin-binding protein [K05515; EC 3.4.16.4]
mrdB (Abu_1004): rod shape-determining protein RodA [K05837; EC 2.4.99.28]
pbpA (Abu_1902): penicillin-binding protein 1A [K05366; EC 2.4.99.28, 3.4.16.4]
pbpB (Abu_1910): penicillin-binding protein [K03588; EC 2.4.99.28]
ftsW (Abu_1911): cell division protein FtsW [K03587; EC 3.4.16.4]

[Compounds on the reference map, across all species]
UDP-N-acetyl-alpha-D-glucosamine; D-Alanine; trans,trans-Farnesyl diphosphate; UDP-N-acetylmuramoyl-L-alanyl-D-glutamate; D-Alanyl-D-alanine; UDP-N-acetylmuramate; UDP-N-acetylmuramoyl-L-alanine; di-trans,poly-cis-Undecaprenyl diphosphate; UDP-N-acetyl-3-(1-carboxyvinyl)-D-glucosamine; UDPMurNAc(oyl-L-Ala-D-gamma-Glu-L-Lys-D-Ala-D-Ala); MurAc(oyl-L-Ala-D-gamma-Glu-L-Lys-D-Ala-D-Ala)-diphospho-undecaprenol; UDP-N-acetylmuramoyl-L-alanyl-gamma-D-glutamyl-meso-2,6-diaminopimelate; UDP-N-acetylmuramoyl-L-alanyl-D-glutamyl-6-carboxy-L-lysyl-D-alanyl-D-alanine; UDP-N-acetylmuramoyl-L-alanyl-gamma-D-glutamyl-L-lysine; Undecaprenyl-diphospho-N-acetylmuramoyl-(N-acetylglucosamine)-L-alanyl-gamma-D-glutamyl-L-lysyl-D-alanyl-D-alanine; Undecaprenyl-diphospho-N-acetylmuramoyl-(N-acetylglucosamine)-L-alanyl-D-isoglutaminyl-L-lysyl-D-alanyl-D-alanine; Undecaprenyl-diphospho-N-acetylmuramoyl-(N-acetylglucosamine)-L-alanyl-D-isoglutaminyl-L-lysyl-(glycyl)5-D-alanyl-D-alanine; Crosslinked peptidoglycan; Undecaprenyl-diphospho-N-acetylmuramoyl-L-alanyl-D-glutamyl-meso-2,6-diaminopimeloyl-D-alanyl-D-alanine; Undecaprenyl-diphospho-N-acetylmuramoyl-(N-acetylglucosamine)-L-alanyl-D-glutamyl-meso-2,6-diaminopimeloyl-D-alanyl-D-alanine; Undecaprenyl-diphospho-N-acetylmuramoyl-(N-acetylglucosamine)-L-alanyl-D-isoglutaminyl-L-lysyl-(glycyl)-D-alanyl-D-alanine; Undecaprenyl-diphospho-N-acetylmuramoyl-(N-acetylglucosamine)-L-alanyl-D-isoglutaminyl-L-lysyl-(glycyl)3-D-alanyl-D-alanine; Undecaprenyl-diphospho-N-acetylmuramoyl-(N-acetylglucosamine)-L-alanyl-gamma-D-glutamyl-L-lysyl-(L-alanyl-L-alanyl)-D-alanyl-D-alanine; Undecaprenyl-diphospho-N-acetylmuramoyl-(N-acetylglucosamine)-L-alanyl-gamma-D-glutamyl-L-lysyl-(L-alanyl)-D-alanyl-D-alanine; di-trans,poly-cis-Undecaprenyl phosphate; di-trans,poly-cis-Undecaprenol; UDP-N-acetyl-alpha-D-muramoyl-L-alanyl-L-glutamate

Name of this pathway: Peptidoglycan biosynthesis - Aliarcobacter butzleri RM4018
KEGG pathway abu00550
Class: Metabolism > Glycan biosynthesis and metabolism

Peptidoglycan is a macromolecule made of long aminosugar strands cross-linked by short peptides. It forms the cell wall in bacteria surrounding the cytoplasmic membrane. The glycan strands are typically comprised of repeating N-acetylglucosamine (GlcNAc) and N-acetylmuramic acid (MurNAc) disaccharides. Each MurNAc is linked to a peptide of three to five amino acid residues. Disaccharide subunits are first assembled on the cytoplasmic side of the bacterial membrane on a polyisoprenoid anchor (lipid I and II). Polymerization of disaccharide subunits by transglycosylases and cross-linking of glycan strands by transpeptidases occur on the other side of the membrane. Bacterial cell wall biosynthesis inhibitors form a major class of antibiotics.

[Related pathways]
D-Amino acid metabolism; Amino sugar and nucleotide sugar metabolism; Terpenoid backbone biosynthesis
